Nicotinate and nicotinamide metabolism - Gaopeijia maritima
KEGG pathway gmt00760
Organism: Gaopeijia maritima (Prokaryotes > Bacteria > Gemmatimonadota > Gaopeijia)
Genes are placed on KEGG's reference pathway by orthology. The organism may not use every step.
Only part of this genome's gene assignments is listed here.
Class: Metabolism > Metabolism of cofactors and vitamins

[NAD biosynthesis, aspartate => quinolinate => NAD (module M00115, partly present)]
1. L-Aspartate => Iminoaspartate. L-Aspartate + Oxygen <=> Iminoaspartate + Hydrogen peroxide (R00481, EC 1.4.3.16). Catalysed by L-aspartate oxidase: nadB (V3331_05785).
2. Iminoaspartate => Quinolinate. Quinolinate + 2 H2O + Orthophosphate <=> Iminoaspartate + Glycerone phosphate (R04292, EC 2.5.1.72). Catalysed by quinolinate synthase: nadA (V3331_03610).
3. Quinolinate => Nicotinate D-ribonucleotide. Nicotinate D-ribonucleotide + Diphosphate + CO2 <=> Quinolinate + 5-Phospho-alpha-D-ribose 1-diphosphate (R03348, EC 2.4.2.19). Catalysed by nicotinate-nucleotide pyrophosphorylase (carboxylating): nadC (V3331_04130).
4. Nicotinate D-ribonucleotide <=> Deamino-NAD+. ATP + Nicotinate D-ribonucleotide <=> Diphosphate + Deamino-NAD+ (R03005, EC 2.7.7.18). Catalysed by nicotinate-nucleotide adenylyltransferase: nadD (V3331_02195).
5. Deamino-NAD+ => NAD+. Reaction R00189 or R00257.

[Further reactions]
* Nicotinate D-ribonucleotide => Nicotinate D-ribonucleoside. Nicotinate D-ribonucleotide + H2O <=> Nicotinate D-ribonucleoside + Orthophosphate (R03346, EC 3.1.3.5). Catalysed by 5'/3'-nucleotidase: surE (V3331_05665); 5'-nucleotidase / UDP-sugar diphosphatase: V3331_16940.
* Deamino-NAD+ => Nicotinate D-ribonucleotide. Deamino-NAD+ + H2O <=> AMP + Nicotinate D-ribonucleotide (R03004, EC 3.6.1.22, 3.6.1.9). Catalysed by NAD+ diphosphatase: nudC (V3331_16195); nucleoside triphosphate diphosphatase: mazG (V3331_07835).
* NAD+ => Nicotinamide D-ribonucleotide. NAD+ + H2O <=> AMP + Nicotinamide D-ribonucleotide (R00103, EC 3.6.1.22, 3.6.1.9). Catalysed by NAD+ diphosphatase: nudC; nucleoside triphosphate diphosphatase: mazG.
* Nicotinamide D-ribonucleotide <=> NAD+. ATP + Nicotinamide D-ribonucleotide <=> Diphosphate + NAD+ (R00137, EC 2.7.7.18). Catalysed by nicotinate-nucleotide adenylyltransferase: nadD.
* Nicotinamide D-ribonucleotide => Nicotinamide-beta-riboside. Nicotinamide D-ribonucleotide + H2O <=> Nicotinamide-beta-riboside + Orthophosphate (R02323, EC 3.1.3.5). Catalysed by 5'/3'-nucleotidase: surE; 5'-nucleotidase / UDP-sugar diphosphatase: V3331_16940.
